A KEGG organism pathway
Organism: Candidatus Pseudomonas adelgestsugas (Prokaryotes > Bacteria > other Gammaproteobacteria > Pseudomonas)
The steps and any description are KEGG's general ones. This genome's genes are matched to them by orthology.

## Genes
C3B55_00052: putative 5-formyltetrahydrofolate cyclo-ligase [K01934; EC 6.3.3.2]
dhfrIII (C3B55_00072): Dihydrofolate reductase type 3 [K00287; EC 1.5.1.3]
glyA2 (C3B55_00349): Serine hydroxymethyltransferase 2 [K00600; EC 2.1.2.1]
thyA (C3B55_00071): Thymidylate synthase [K00560; EC 2.1.1.45]

This pathway is Folate transport and metabolism - Candidatus Pseudomonas adelgestsugas.
KEGG pathway pade04981
Class: Organismal Systems > Digestive system
